Teichoic acid biosynthesis - Thermobifida fusca
KEGG pathway tfu00552
Organism: Thermobifida fusca (Prokaryotes > Bacteria > Actinomycetota > Thermobifida)
The steps and any description are KEGG's general ones. This genome's genes are matched to them by orthology.
Class: Metabolism > Glycan biosynthesis and metabolism

Teichoic acids (TAs) are a class of cell surface glycopolymers found in the cell wall of Gram-positive bacteria. They are anionic polymers consisting of glycerol phosphate (GroP) or ribitol phosphate (RboP) repeat units linked by phosphodiester bonds. There are two types of teichoic acids: wall teichoic acid (WTA), which is attached to peptidoglycan by a disaccharide linkage unit, and lipoteichoic acid (LTA), which is attached to the plasma membrane by the Glc-DAG anchor. The repat units of both WTA and LTA may further be modified by glycosyl residues and/or D-alanine esters, generating structural variations.

## Reactions
* di-trans,poly-cis-Undecaprenyl diphosphate => di-trans,poly-cis-Undecaprenyl phosphate. di-trans,poly-cis-Undecaprenyl diphosphate + H2O <=> di-trans,poly-cis-Undecaprenyl phosphate + Orthophosphate (R05627, EC 3.6.1.27). Catalysed by undecaprenyl-diphosphatase: Tfu_1838.
* UDP-N-acetyl-D-glucosamine + di-trans,poly-cis-Undecaprenyl phosphate => N-Acetyl-alpha-D-glucosaminyl-diphospho-ditrans,octacis-undecaprenol. UDP-N-acetyl-D-glucosamine + di-trans,poly-cis-Undecaprenyl phosphate <=> N-Acetyl-alpha-D-glucosaminyl-diphospho-ditrans,octacis-undecaprenol + UMP (R12859, EC 2.7.8.33). Catalysed by UDP-GlcNAc:undecaprenyl-phosphate/decaprenyl-phosphate GlcNAc-1-phosphate transferase: Tfu_2416.
* CDP-glycerol + 4-O-[(2R)-1-Glycerophospho]-N-acetyl-beta-D-mannosaminyl-(1->4)-N-acetyl-alpha-D-glucosaminyl-diphospho-ditrans,octacis-undecaprenol => PolyGroP-WTA. n CDP-glycerol + 4-O-[(2R)-1-Glycerophospho]-N-acetyl-beta-D-mannosaminyl-(1->4)-N-acetyl-alpha-D-glucosaminyl-diphospho-ditrans,octacis-undecaprenol <=> n CMP + PolyGroP-WTA (R12861, EC 2.7.8.12). Catalysed by CDP-glycerol glycerophosphotransferase: Tfu_2178.
* UDP-D-glucose + 1,2-Diacyl-sn-glycerol => alpha-Glc-DAG. UDP-D-glucose + 1,2-Diacyl-sn-glycerol <=> UDP + alpha-Glc-DAG (R12902, EC 2.4.1.337). Catalysed by 1,2-diacylglycerol 3-alpha-glucosyltransferase: Tfu_2257.
